Organism: Eikenella corrodens KCOM 3110, genome GCF_003990355.1 (Betaproteobacteria); 5 of 10 orthologous groups of one pathway present.

- ThrA, Homoserine dehydrogenase (COG0460; EC 1.1.1.3): ELB75_RS07545 (WP_126983399.1, 434 aa)
- MetC, Cystathionine gamma-synthase (COG0626; EC 2.5.1.48): ELB75_RS03460 (WP_126982725.1, 392 aa), ELB75_RS06975 (WP_126983310.1, 384 aa)
- MET2, Homoserine O-acetyltransferase (COG2021; EC 2.3.1.31): ELB75_RS03960 (WP_126982805.1, 382 aa)
- MetE, Methionine synthase II (cobalamin-independent) (COG0620; EC 2.1.1.14): ELB75_RS03730 (WP_126982766.1, 764 aa)
- MetK, S-adenosylmethionine synthetase (COG0192; EC 2.5.1.6): ELB75_RS11295 (WP_126983979.1, 389 aa)
Not found in this genome: MetA (COG1897), MET17 (COG2873), MetH1 (COG0646), MetH2 (COG1410), MetK2 (COG1812)

Pathway or system: Methionine biosynthesis.
